Organism: Gossypium darwinii. Proteins placed by automatic annotation (unreviewed entries).

Other members. Genes: ES288_A13G249000v1 (A0A5D2E3G6)

Pathway: biotin biosynthesis (cofactor biosynthesis) in Gossypium darwinii.
